# Biosynthesis of unsaturated fatty acids - Hymenobacter canadensis
KEGG pathway hcw01040
Organism: Hymenobacter canadensis (Prokaryotes > Bacteria > Bacteroidota > Hymenobacter)
Projected from a reference pathway through KEGG orthologs, so not all of it need apply to this organism.
Class: Metabolism > Lipid metabolism

## Reactions
* Palmitoyl-CoA => Hexadecanoic acid. Palmitoyl-CoA + H2O <=> CoA + Hexadecanoic acid (R01274, EC 3.1.2.2, 3.1.2.-). Catalysed by acyl-CoA thioesterase I: O3303_15085.
* Octadecanoyl-[acyl-carrier protein] => Oleoyl-[acyl-carrier protein]. Octadecanoyl-[acyl-carrier protein] + 2 Reduced ferredoxin + Oxygen + 2 H+ <=> Oleoyl-[acyl-carrier protein] + 2 Oxidized ferredoxin + 2 H2O (R03370, EC 1.14.19.2). Catalysed by acyl-[acyl-carrier protein] desaturase: O3303_04175.
* Stearoyl-CoA => Oleoyl-CoA. Stearoyl-CoA + 2 Ferrocytochrome b5 + Oxygen + 2 H+ <=> Oleoyl-CoA + 2 Ferricytochrome b5 + 2 H2O (R02222, EC 1.14.19.1). Catalysed by stearoyl-CoA desaturase (Delta-9 desaturase): O3303_10700.
* Palmitoyl-CoA => Palmitoleoyl-CoA. Palmitoyl-CoA + 2 Ferrocytochrome b5 + Oxygen + 2 H+ <=> Palmitoleoyl-CoA + 2 Ferricytochrome b5 + 2 H2O (R12173, EC 1.14.19.1). Catalysed by stearoyl-CoA desaturase (Delta-9 desaturase): O3303_10700.
